# Phytohormone action > ethylene > perception and signal transduction > EIN3-substrate-adaptor of SCF ubiquitin protein ligase complex (EBF)

Organism: Setaria italica
Source: MapMan bin assignment (PLAZA 5.0)

Genes assigned to this bin (2):
- Seita.1G045500
- Seita.4G221800

Identifier: 11.5.2.9
Parent bin: Phytohormone action > ethylene > perception and signal transduction
